Sme2.5_02556.1_g00009.1 targets (part 1 of 7)
Solanum melongena, PlantRegMap

Method: promoter scan with the factor's binding motif, no further support

Genes with the motif in their promoter (7536):
Sme2.5_02164.1_g00008.1, Sme2.5_17617.1_g00001.1, Sme2.5_04948.1_g00005.1, Sme2.5_05204.1_g00002.1, Sme2.5_01988.1_g00004.1, Sme2.5_11861.1_g00003.1, Sme2.5_05247.1_g00007.1, Sme2.5_00026.1_g00008.1, Sme2.5_01994.1_g00003.1, Sme2.5_07002.1_g00002.1, Sme2.5_05190.1_g00003.1, Sme2.5_04764.1_g00003.1, Sme2.5_05326.1_g00006.1, Sme2.5_00002.1_g00018.1, Sme2.5_01945.1_g00005.1, Sme2.5_06253.1_g00002.1, Sme2.5_01517.1_g00002.1, Sme2.5_00324.1_g00014.1, Sme2.5_01030.1_g00008.1, Sme2.5_16526.1_g00002.1, Sme2.5_09067.1_g00001.1, Sme2.5_01571.1_g00006.1, Sme2.5_00814.1_g00006.1, Sme2.5_03966.1_g00003.1, Sme2.5_01570.1_g00007.1,
Sme2.5_01822.1_g00003.1, Sme2.5_27027.1_g00002.1, Sme2.5_01892.1_g00004.1, Sme2.5_09851.1_g00003.1, Sme2.5_18042.1_g00001.1, Sme2.5_05379.1_g00003.1, Sme2.5_08723.1_g00002.1, Sme2.5_06703.1_g00005.1, Sme2.5_03424.1_g00001.1, Sme2.5_00520.1_g00001.1, Sme2.5_12829.1_g00002.1, Sme2.5_06278.1_g00003.1, Sme2.5_13300.1_g00001.1, Sme2.5_03794.1_g00002.1, Sme2.5_04022.1_g00004.1, Sme2.5_03852.1_g00004.1, Sme2.5_01490.1_g00002.1, Sme2.5_07649.1_g00004.1, Sme2.5_03654.1_g00004.1, Sme2.5_02147.1_g00005.1, Sme2.5_00549.1_g00015.1, Sme2.5_01253.1_g00005.1, Sme2.5_07227.1_g00002.1, Sme2.5_02228.1_g00007.1, Sme2.5_00089.1_g00027.1,
Sme2.5_07583.1_g00003.1, Sme2.5_06887.1_g00002.1, Sme2.5_00959.1_g00002.1, Sme2.5_00483.1_g00025.1, Sme2.5_00249.1_g00009.1, Sme2.5_00043.1_g00014.1, Sme2.5_08552.1_g00002.1, Sme2.5_01372.1_g00005.1, Sme2.5_08001.1_g00004.1, Sme2.5_01445.1_g00008.1, Sme2.5_16892.1_g00001.1, Sme2.5_02278.1_g00003.1, Sme2.5_00297.1_g00005.1, Sme2.5_07484.1_g00004.1, Sme2.5_05439.1_g00001.1, Sme2.5_01098.1_g00008.1, Sme2.5_05406.1_g00005.1, Sme2.5_00918.1_g00008.1, Sme2.5_06900.1_g00002.1, Sme2.5_02933.1_g00002.1, Sme2.5_01395.1_g00005.1, Sme2.5_00044.1_g00031.1, Sme2.5_00106.1_g00013.1, Sme2.5_01002.1_g00003.1, Sme2.5_09222.1_g00002.1,
Sme2.5_02926.1_g00008.1, Sme2.5_00016.1_g00018.1, Sme2.5_03621.1_g00004.1, Sme2.5_04749.1_g00004.1, Sme2.5_02031.1_g00006.1, Sme2.5_00401.1_g00015.1, Sme2.5_00475.1_g00011.1, Sme2.5_00787.1_g00006.1, Sme2.5_00587.1_g00007.1, Sme2.5_09104.1_g00004.1, Sme2.5_03491.1_g00005.1, Sme2.5_04418.1_g00005.1, Sme2.5_09787.1_g00002.1, Sme2.5_01339.1_g00002.1, Sme2.5_05941.1_g00002.1, Sme2.5_04705.1_g00008.1, Sme2.5_04231.1_g00005.1, Sme2.5_00619.1_g00013.1, Sme2.5_00088.1_g00020.1, Sme2.5_04221.1_g00010.1, Sme2.5_07698.1_g00003.1, Sme2.5_04517.1_g00003.1, Sme2.5_00265.1_g00012.1, Sme2.5_13453.1_g00001.1, Sme2.5_03422.1_g00004.1,
Sme2.5_06484.1_g00003.1, Sme2.5_02568.1_g00008.1, Sme2.5_10200.1_g00001.1, Sme2.5_07774.1_g00004.1, Sme2.5_00434.1_g00020.1, Sme2.5_04004.1_g00003.1, Sme2.5_01657.1_g00001.1, Sme2.5_03727.1_g00001.1, Sme2.5_11551.1_g00001.1, Sme2.5_10537.1_g00001.1, Sme2.5_04696.1_g00007.1, Sme2.5_07959.1_g00002.1, Sme2.5_02438.1_g00005.1, Sme2.5_07770.1_g00002.1, Sme2.5_00157.1_g00016.1, Sme2.5_01233.1_g00011.1, Sme2.5_00376.1_g00020.1, Sme2.5_04111.1_g00002.1, Sme2.5_01406.1_g00008.1, Sme2.5_01785.1_g00020.1, Sme2.5_21566.1_g00001.1, Sme2.5_00158.1_g00014.1, Sme2.5_05644.1_g00001.1, Sme2.5_04667.1_g00001.1, Sme2.5_03450.1_g00002.1,
Sme2.5_01376.1_g00004.1, Sme2.5_01247.1_g00005.1, Sme2.5_08883.1_g00004.1, Sme2.5_05692.1_g00001.1, Sme2.5_03686.1_g00006.1, Sme2.5_00029.1_g00033.1, Sme2.5_10068.1_g00001.1, Sme2.5_04640.1_g00002.1, Sme2.5_10699.1_g00003.1, Sme2.5_04794.1_g00002.1, Sme2.5_06484.1_g00012.1, Sme2.5_09306.1_g00001.1, Sme2.5_00909.1_g00006.1, Sme2.5_00955.1_g00014.1, Sme2.5_05776.1_g00005.1, Sme2.5_02712.1_g00005.1, Sme2.5_02601.1_g00002.1, Sme2.5_07857.1_g00001.1, Sme2.5_00021.1_g00027.1, Sme2.5_00747.1_g00013.1, Sme2.5_00100.1_g00003.1, Sme2.5_01118.1_g00004.1, Sme2.5_05493.1_g00004.1, Sme2.5_03498.1_g00004.1, Sme2.5_03621.1_g00006.1,
Sme2.5_01400.1_g00005.1, Sme2.5_14137.1_g00003.1, Sme2.5_02318.1_g00005.1, Sme2.5_01459.1_g00006.1, Sme2.5_00048.1_g00014.1, Sme2.5_12972.1_g00001.1, Sme2.5_06279.1_g00001.1, Sme2.5_03644.1_g00002.1, Sme2.5_14403.1_g00003.1, Sme2.5_04149.1_g00001.1, Sme2.5_07138.1_g00003.1, Sme2.5_04796.1_g00004.1, Sme2.5_03006.1_g00001.1, Sme2.5_01111.1_g00010.1, Sme2.5_01232.1_g00019.1, Sme2.5_04332.1_g00007.1, Sme2.5_02594.1_g00005.1, Sme2.5_00601.1_g00005.1, Sme2.5_09807.1_g00005.1, Sme2.5_00051.1_g00003.1, Sme2.5_10056.1_g00002.1, Sme2.5_00825.1_g00005.1, Sme2.5_00017.1_g00033.1, Sme2.5_01068.1_g00005.1, Sme2.5_01820.1_g00003.1,
Sme2.5_02986.1_g00003.1, Sme2.5_06680.1_g00002.1, Sme2.5_02455.1_g00002.1, Sme2.5_02030.1_g00008.1, Sme2.5_00925.1_g00002.1, Sme2.5_10306.1_g00005.1, Sme2.5_07237.1_g00004.1, Sme2.5_11716.1_g00001.1, Sme2.5_09498.1_g00001.1, Sme2.5_00140.1_g00008.1, Sme2.5_02621.1_g00012.1, Sme2.5_05422.1_g00004.1, Sme2.5_02005.1_g00007.1, Sme2.5_00671.1_g00010.1, Sme2.5_04333.1_g00003.1, Sme2.5_17656.1_g00001.1, Sme2.5_01084.1_g00010.1, Sme2.5_02776.1_g00006.1, Sme2.5_00431.1_g00009.1, Sme2.5_13384.1_g00001.1, Sme2.5_02191.1_g00006.1, Sme2.5_01832.1_g00010.1, Sme2.5_24340.1_g00001.1, Sme2.5_04266.1_g00005.1, Sme2.5_00036.1_g00010.1,
Sme2.5_04747.1_g00002.1, Sme2.5_02500.1_g00006.1, Sme2.5_01976.1_g00004.1, Sme2.5_05494.1_g00005.1, Sme2.5_00372.1_g00002.1, Sme2.5_30413.1_g00001.1, Sme2.5_17489.1_g00001.1, Sme2.5_03475.1_g00011.1, Sme2.5_01968.1_g00001.1, Sme2.5_11219.1_g00001.1, Sme2.5_04268.1_g00004.1, Sme2.5_00126.1_g00020.1, Sme2.5_08585.1_g00002.1, Sme2.5_07304.1_g00001.1, Sme2.5_04307.1_g00008.1, Sme2.5_05624.1_g00002.1, Sme2.5_01433.1_g00003.1, Sme2.5_02758.1_g00004.1, Sme2.5_10733.1_g00003.1, Sme2.5_00297.1_g00019.1, Sme2.5_14822.1_g00002.1, Sme2.5_00410.1_g00007.1, Sme2.5_00539.1_g00002.1, Sme2.5_04905.1_g00006.1, Sme2.5_10354.1_g00002.1,
Sme2.5_02649.1_g00004.1, Sme2.5_05308.1_g00004.1, Sme2.5_07424.1_g00004.1, Sme2.5_05754.1_g00009.1, Sme2.5_02548.1_g00004.1, Sme2.5_00348.1_g00016.1, Sme2.5_04457.1_g00001.1, Sme2.5_12293.1_g00004.1, Sme2.5_12559.1_g00002.1, Sme2.5_00946.1_g00004.1, Sme2.5_05030.1_g00006.1, Sme2.5_14116.1_g00002.1, Sme2.5_02092.1_g00006.1, Sme2.5_12343.1_g00001.1, Sme2.5_00811.1_g00001.1, Sme2.5_06068.1_g00002.1, Sme2.5_00238.1_g00014.1, Sme2.5_08951.1_g00004.1, Sme2.5_00003.1_g00015.1, Sme2.5_05596.1_g00002.1, Sme2.5_04562.1_g00001.1, Sme2.5_00676.1_g00007.1, Sme2.5_01757.1_g00003.1, Sme2.5_14298.1_g00001.1, Sme2.5_04017.1_g00006.1,
Sme2.5_01688.1_g00002.1, Sme2.5_02296.1_g00006.1, Sme2.5_00918.1_g00006.1, Sme2.5_00146.1_g00016.1, Sme2.5_05234.1_g00005.1, Sme2.5_08933.1_g00003.1, Sme2.5_00464.1_g00014.1, Sme2.5_06311.1_g00002.1, Sme2.5_05104.1_g00005.1, Sme2.5_00006.1_g00046.1, Sme2.5_01194.1_g00002.1, Sme2.5_06874.1_g00004.1, Sme2.5_00521.1_g00006.1, Sme2.5_01291.1_g00005.1, Sme2.5_08501.1_g00001.1, Sme2.5_10321.1_g00003.1, Sme2.5_00792.1_g00004.1, Sme2.5_08787.1_g00001.1, Sme2.5_05619.1_g00004.1, Sme2.5_02914.1_g00001.1, Sme2.5_14133.1_g00001.1, Sme2.5_08279.1_g00003.1, Sme2.5_03847.1_g00002.1, Sme2.5_00569.1_g00004.1, Sme2.5_01830.1_g00003.1,
Sme2.5_03602.1_g00002.1, Sme2.5_05199.1_g00003.1, Sme2.5_00820.1_g00008.1, Sme2.5_17612.1_g00001.1, Sme2.5_06086.1_g00001.1, Sme2.5_20505.1_g00001.1, Sme2.5_03599.1_g00006.1, Sme2.5_02138.1_g00006.1, Sme2.5_01090.1_g00007.1, Sme2.5_06837.1_g00001.1, Sme2.5_01810.1_g00011.1, Sme2.5_12216.1_g00002.1, Sme2.5_03098.1_g00001.1, Sme2.5_00571.1_g00010.1, Sme2.5_05529.1_g00003.1, Sme2.5_05694.1_g00006.1, Sme2.5_09109.1_g00004.1, Sme2.5_10230.1_g00002.1, Sme2.5_17631.1_g00001.1, Sme2.5_02187.1_g00008.1, Sme2.5_01144.1_g00001.1, Sme2.5_09081.1_g00003.1, Sme2.5_05126.1_g00002.1, Sme2.5_08143.1_g00003.1, Sme2.5_00528.1_g00011.1,
Sme2.5_05485.1_g00005.1, Sme2.5_04542.1_g00001.1, Sme2.5_05073.1_g00002.1, Sme2.5_08438.1_g00001.1, Sme2.5_00001.1_g00035.1, Sme2.5_00791.1_g00003.1, Sme2.5_01878.1_g00003.1, Sme2.5_12710.1_g00003.1, Sme2.5_03347.1_g00010.1, Sme2.5_00250.1_g00001.1, Sme2.5_13337.1_g00001.1, Sme2.5_00043.1_g00007.1, Sme2.5_04106.1_g00007.1, Sme2.5_07345.1_g00005.1, Sme2.5_03486.1_g00005.1, Sme2.5_00723.1_g00002.1, Sme2.5_06764.1_g00001.1, Sme2.5_06564.1_g00004.1, Sme2.5_02796.1_g00009.1, Sme2.5_01410.1_g00001.1, Sme2.5_07712.1_g00001.1, Sme2.5_05363.1_g00004.1, Sme2.5_07193.1_g00002.1, Sme2.5_03032.1_g00004.1, Sme2.5_02199.1_g00007.1,
Sme2.5_02133.1_g00001.1, Sme2.5_24183.1_g00002.1, Sme2.5_01857.1_g00002.1, Sme2.5_16823.1_g00002.1, Sme2.5_03057.1_g00003.1, Sme2.5_03362.1_g00003.1, Sme2.5_01241.1_g00006.1, Sme2.5_01441.1_g00017.1, Sme2.5_08157.1_g00002.1, Sme2.5_23653.1_g00001.1, Sme2.5_05774.1_g00003.1, Sme2.5_02584.1_g00006.1, Sme2.5_03129.1_g00007.1, Sme2.5_00163.1_g00006.1, Sme2.5_08019.1_g00003.1, Sme2.5_12113.1_g00001.1, Sme2.5_00095.1_g00005.1, Sme2.5_03534.1_g00004.1, Sme2.5_00368.1_g00007.1, Sme2.5_11475.1_g00002.1, Sme2.5_24613.1_g00001.1, Sme2.5_02647.1_g00005.1, Sme2.5_00943.1_g00012.1, Sme2.5_01611.1_g00005.1, Sme2.5_04260.1_g00001.1,
Sme2.5_02891.1_g00007.1, Sme2.5_15953.1_g00001.1, Sme2.5_00319.1_g00001.1, Sme2.5_30013.1_g00001.1, Sme2.5_04695.1_g00001.1, Sme2.5_02087.1_g00003.1, Sme2.5_01169.1_g00001.1, Sme2.5_02014.1_g00004.1, Sme2.5_09736.1_g00002.1, Sme2.5_00075.1_g00025.1, Sme2.5_03037.1_g00004.1, Sme2.5_21778.1_g00001.1, Sme2.5_02266.1_g00004.1, Sme2.5_06156.1_g00002.1, Sme2.5_04752.1_g00001.1, Sme2.5_06551.1_g00001.1, Sme2.5_01749.1_g00007.1, Sme2.5_09299.1_g00002.1, Sme2.5_05989.1_g00002.1, Sme2.5_05756.1_g00006.1, Sme2.5_01620.1_g00011.1, Sme2.5_06408.1_g00006.1, Sme2.5_11303.1_g00001.1, Sme2.5_01055.1_g00004.1, Sme2.5_00048.1_g00011.1,
Sme2.5_03842.1_g00006.1, Sme2.5_13744.1_g00002.1, Sme2.5_02246.1_g00008.1, Sme2.5_03135.1_g00005.1, Sme2.5_06629.1_g00004.1, Sme2.5_04619.1_g00003.1, Sme2.5_13837.1_g00001.1, Sme2.5_04388.1_g00004.1, Sme2.5_02309.1_g00001.1, Sme2.5_00862.1_g00008.1, Sme2.5_00716.1_g00004.1, Sme2.5_00798.1_g00006.1, Sme2.5_13831.1_g00001.1, Sme2.5_01113.1_g00006.1, Sme2.5_03545.1_g00001.1, Sme2.5_05290.1_g00004.1, Sme2.5_06684.1_g00003.1, Sme2.5_00157.1_g00010.1, Sme2.5_00421.1_g00012.1, Sme2.5_05713.1_g00001.1, Sme2.5_00828.1_g00003.1, Sme2.5_01256.1_g00005.1, Sme2.5_00417.1_g00015.1, Sme2.5_04050.1_g00005.1, Sme2.5_02452.1_g00004.1,
Sme2.5_27144.1_g00001.1, Sme2.5_01548.1_g00011.1, Sme2.5_02350.1_g00004.1, Sme2.5_02673.1_g00001.1, Sme2.5_02310.1_g00003.1, Sme2.5_00737.1_g00008.1, Sme2.5_13618.1_g00002.1, Sme2.5_00965.1_g00005.1, Sme2.5_00105.1_g00017.1, Sme2.5_05627.1_g00002.1, Sme2.5_07446.1_g00003.1, Sme2.5_06133.1_g00002.1, Sme2.5_02933.1_g00009.1, Sme2.5_01478.1_g00005.1, Sme2.5_00016.1_g00026.1, Sme2.5_03445.1_g00008.1, Sme2.5_08309.1_g00004.1, Sme2.5_01415.1_g00002.1, Sme2.5_00478.1_g00012.1, Sme2.5_05670.1_g00001.1, Sme2.5_08838.1_g00001.1, Sme2.5_01098.1_g00011.1, Sme2.5_00671.1_g00009.1, Sme2.5_08722.1_g00004.1, Sme2.5_10315.1_g00003.1,
Sme2.5_00033.1_g00015.1, Sme2.5_04657.1_g00004.1, Sme2.5_00880.1_g00009.1, Sme2.5_07966.1_g00002.1, Sme2.5_11229.1_g00001.1, Sme2.5_00446.1_g00019.1, Sme2.5_02988.1_g00002.1, Sme2.5_05347.1_g00005.1, Sme2.5_14122.1_g00001.1, Sme2.5_00388.1_g00010.1, Sme2.5_05573.1_g00003.1, Sme2.5_00719.1_g00006.1, Sme2.5_02571.1_g00011.1, Sme2.5_01226.1_g00004.1, Sme2.5_04952.1_g00004.1, Sme2.5_05493.1_g00002.1, Sme2.5_08069.1_g00003.1, Sme2.5_00795.1_g00007.1, Sme2.5_04375.1_g00012.1, Sme2.5_02460.1_g00002.1, Sme2.5_04252.1_g00002.1, Sme2.5_05747.1_g00002.1, Sme2.5_03160.1_g00002.1, Sme2.5_01588.1_g00006.1, Sme2.5_17288.1_g00001.1,
Sme2.5_04157.1_g00001.1, Sme2.5_01472.1_g00003.1, Sme2.5_02199.1_g00008.1, Sme2.5_02462.1_g00002.1, Sme2.5_04792.1_g00003.1, Sme2.5_05812.1_g00006.1, Sme2.5_01586.1_g00002.1, Sme2.5_07084.1_g00005.1, Sme2.5_09914.1_g00002.1, Sme2.5_00806.1_g00012.1, Sme2.5_00872.1_g00002.1, Sme2.5_03274.1_g00002.1, Sme2.5_00036.1_g00029.1, Sme2.5_00670.1_g00006.1, Sme2.5_09944.1_g00001.1, Sme2.5_04606.1_g00003.1, Sme2.5_07596.1_g00001.1, Sme2.5_06561.1_g00003.1, Sme2.5_05452.1_g00013.1, Sme2.5_01839.1_g00001.1, Sme2.5_02015.1_g00009.1, Sme2.5_07578.1_g00002.1, Sme2.5_06963.1_g00003.1, Sme2.5_00912.1_g00012.1, Sme2.5_00058.1_g00002.1,
Sme2.5_01362.1_g00004.1, Sme2.5_05130.1_g00007.1, Sme2.5_03071.1_g00004.1, Sme2.5_01925.1_g00008.1, Sme2.5_09326.1_g00003.1, Sme2.5_03393.1_g00005.1, Sme2.5_11491.1_g00001.1, Sme2.5_01888.1_g00004.1, Sme2.5_20200.1_g00002.1, Sme2.5_02174.1_g00001.1, Sme2.5_11217.1_g00001.1, Sme2.5_12023.1_g00002.1, Sme2.5_06159.1_g00002.1, Sme2.5_09656.1_g00002.1, Sme2.5_03781.1_g00003.1, Sme2.5_03936.1_g00010.1, Sme2.5_01339.1_g00003.1, Sme2.5_10794.1_g00001.1, Sme2.5_00106.1_g00006.1, Sme2.5_00281.1_g00006.1, Sme2.5_00607.1_g00003.1, Sme2.5_04673.1_g00003.1, Sme2.5_00368.1_g00002.1, Sme2.5_04387.1_g00009.1, Sme2.5_00038.1_g00007.1,
Sme2.5_00264.1_g00017.1, Sme2.5_00758.1_g00002.1, Sme2.5_03134.1_g00001.1, Sme2.5_21351.1_g00001.1, Sme2.5_08936.1_g00001.1, Sme2.5_01810.1_g00009.1, Sme2.5_00171.1_g00015.1, Sme2.5_07649.1_g00002.1, Sme2.5_03852.1_g00001.1, Sme2.5_01230.1_g00002.1, Sme2.5_06364.1_g00002.1, Sme2.5_01835.1_g00008.1, Sme2.5_00001.1_g00036.1, Sme2.5_00074.1_g00014.1, Sme2.5_12945.1_g00002.1, Sme2.5_00694.1_g00012.1, Sme2.5_00634.1_g00012.1, Sme2.5_01892.1_g00002.1, Sme2.5_16694.1_g00001.1, Sme2.5_00234.1_g00004.1, Sme2.5_08245.1_g00005.1, Sme2.5_01999.1_g00006.1, Sme2.5_05266.1_g00002.1, Sme2.5_00105.1_g00022.1, Sme2.5_00710.1_g00005.1,
Sme2.5_03623.1_g00005.1, Sme2.5_00447.1_g00011.1, Sme2.5_09499.1_g00005.1, Sme2.5_07373.1_g00002.1, Sme2.5_07048.1_g00001.1, Sme2.5_02415.1_g00003.1, Sme2.5_03054.1_g00005.1, Sme2.5_00479.1_g00007.1, Sme2.5_01346.1_g00006.1, Sme2.5_00317.1_g00017.1, Sme2.5_08614.1_g00004.1, Sme2.5_03194.1_g00002.1, Sme2.5_00723.1_g00009.1, Sme2.5_00002.1_g00019.1, Sme2.5_04486.1_g00004.1, Sme2.5_04190.1_g00004.1, Sme2.5_02578.1_g00003.1, Sme2.5_00054.1_g00015.1, Sme2.5_00024.1_g00017.1, Sme2.5_02248.1_g00011.1, Sme2.5_18196.1_g00001.1, Sme2.5_08323.1_g00003.1, Sme2.5_02422.1_g00005.1, Sme2.5_13067.1_g00001.1, Sme2.5_02456.1_g00003.1,
Sme2.5_00190.1_g00010.1, Sme2.5_11421.1_g00002.1, Sme2.5_01334.1_g00005.1, Sme2.5_10281.1_g00003.1, Sme2.5_14355.1_g00001.1, Sme2.5_02534.1_g00002.1, Sme2.5_00571.1_g00001.1, Sme2.5_00001.1_g00030.1, Sme2.5_04081.1_g00010.1, Sme2.5_04981.1_g00003.1, Sme2.5_04052.1_g00006.1, Sme2.5_08864.1_g00001.1, Sme2.5_02374.1_g00003.1, Sme2.5_02121.1_g00004.1, Sme2.5_00664.1_g00014.1, Sme2.5_07526.1_g00001.1, Sme2.5_01193.1_g00008.1, Sme2.5_03581.1_g00007.1, Sme2.5_00456.1_g00003.1, Sme2.5_01062.1_g00003.1, Sme2.5_00105.1_g00018.1, Sme2.5_13406.1_g00001.1, Sme2.5_11354.1_g00001.1, Sme2.5_04764.1_g00001.1, Sme2.5_02075.1_g00006.1,
Sme2.5_08269.1_g00004.1, Sme2.5_01170.1_g00013.1, Sme2.5_00442.1_g00019.1, Sme2.5_09180.1_g00001.1, Sme2.5_06540.1_g00006.1, Sme2.5_03521.1_g00006.1, Sme2.5_05456.1_g00005.1, Sme2.5_02580.1_g00001.1, Sme2.5_00395.1_g00006.1, Sme2.5_00075.1_g00026.1, Sme2.5_00236.1_g00019.1, Sme2.5_02005.1_g00009.1, Sme2.5_00646.1_g00008.1, Sme2.5_05603.1_g00002.1, Sme2.5_00062.1_g00001.1, Sme2.5_13492.1_g00001.1, Sme2.5_01873.1_g00012.1, Sme2.5_06463.1_g00001.1, Sme2.5_09737.1_g00003.1, Sme2.5_20551.1_g00002.1, Sme2.5_03933.1_g00003.1, Sme2.5_14341.1_g00003.1, Sme2.5_02435.1_g00006.1, Sme2.5_04051.1_g00002.1, Sme2.5_02909.1_g00004.1,
Sme2.5_11790.1_g00001.1, Sme2.5_00349.1_g00001.1, Sme2.5_00036.1_g00015.1, Sme2.5_14444.1_g00002.1, Sme2.5_00568.1_g00007.1, Sme2.5_05769.1_g00003.1, Sme2.5_00664.1_g00027.1, Sme2.5_00805.1_g00011.1, Sme2.5_00519.1_g00013.1, Sme2.5_02106.1_g00010.1, Sme2.5_00956.1_g00007.1, Sme2.5_00797.1_g00003.1, Sme2.5_02754.1_g00009.1, Sme2.5_00075.1_g00020.1, Sme2.5_01285.1_g00014.1, Sme2.5_19808.1_g00001.1, Sme2.5_00721.1_g00011.1, Sme2.5_05323.1_g00011.1, Sme2.5_01086.1_g00008.1, Sme2.5_04335.1_g00005.1, Sme2.5_00569.1_g00003.1, Sme2.5_05910.1_g00004.1, Sme2.5_13676.1_g00001.1, Sme2.5_20112.1_g00002.1, Sme2.5_06194.1_g00005.1,
Sme2.5_00351.1_g00021.1, Sme2.5_18939.1_g00002.1, Sme2.5_00269.1_g00003.1, Sme2.5_05319.1_g00002.1, Sme2.5_02695.1_g00005.1, Sme2.5_03579.1_g00002.1, Sme2.5_17334.1_g00001.1, Sme2.5_15693.1_g00001.1, Sme2.5_02390.1_g00005.1, Sme2.5_02080.1_g00003.1, Sme2.5_16402.1_g00003.1, Sme2.5_02048.1_g00003.1, Sme2.5_01586.1_g00005.1, Sme2.5_00538.1_g00004.1, Sme2.5_06493.1_g00001.1, Sme2.5_07333.1_g00002.1, Sme2.5_00789.1_g00011.1, Sme2.5_04275.1_g00003.1, Sme2.5_00551.1_g00008.1, Sme2.5_02298.1_g00003.1, Sme2.5_02952.1_g00004.1, Sme2.5_00504.1_g00006.1, Sme2.5_01514.1_g00007.1, Sme2.5_00889.1_g00013.1, Sme2.5_00865.1_g00007.1,
Sme2.5_01084.1_g00005.1, Sme2.5_00970.1_g00008.1, Sme2.5_00943.1_g00006.1, Sme2.5_03752.1_g00004.1, Sme2.5_05154.1_g00003.1, Sme2.5_00697.1_g00011.1, Sme2.5_05925.1_g00006.1, Sme2.5_03416.1_g00004.1, Sme2.5_04308.1_g00004.1, Sme2.5_06434.1_g00005.1, Sme2.5_07981.1_g00003.1, Sme2.5_17822.1_g00001.1, Sme2.5_02208.1_g00001.1, Sme2.5_00041.1_g00001.1, Sme2.5_24664.1_g00001.1, Sme2.5_04453.1_g00002.1, Sme2.5_15860.1_g00001.1, Sme2.5_00499.1_g00028.1, Sme2.5_00057.1_g00020.1, Sme2.5_01514.1_g00005.1, Sme2.5_00029.1_g00028.1, Sme2.5_02386.1_g00004.1, Sme2.5_10263.1_g00002.1, Sme2.5_02651.1_g00006.1, Sme2.5_02764.1_g00004.1,
Sme2.5_04836.1_g00001.1, Sme2.5_05293.1_g00004.1, Sme2.5_13292.1_g00002.1, Sme2.5_02898.1_g00004.1, Sme2.5_01202.1_g00008.1, Sme2.5_03055.1_g00003.1, Sme2.5_02441.1_g00001.1, Sme2.5_05394.1_g00003.1, Sme2.5_07142.1_g00002.1, Sme2.5_01599.1_g00007.1, Sme2.5_08426.1_g00002.1, Sme2.5_03566.1_g00001.1, Sme2.5_00298.1_g00017.1, Sme2.5_06600.1_g00003.1, Sme2.5_00946.1_g00009.1, Sme2.5_01205.1_g00004.1, Sme2.5_02560.1_g00002.1, Sme2.5_08391.1_g00004.1, Sme2.5_26336.1_g00001.1, Sme2.5_15624.1_g00002.1, Sme2.5_07299.1_g00004.1, Sme2.5_00650.1_g00010.1, Sme2.5_02109.1_g00005.1, Sme2.5_02148.1_g00008.1, Sme2.5_00474.1_g00018.1,
Sme2.5_05735.1_g00003.1, Sme2.5_07387.1_g00005.1, Sme2.5_07325.1_g00002.1, Sme2.5_08088.1_g00003.1, Sme2.5_17552.1_g00001.1, Sme2.5_02266.1_g00008.1, Sme2.5_02577.1_g00003.1, Sme2.5_00175.1_g00013.1, Sme2.5_00843.1_g00008.1, Sme2.5_01185.1_g00004.1, Sme2.5_05053.1_g00001.1, Sme2.5_02364.1_g00008.1, Sme2.5_13744.1_g00001.1, Sme2.5_02052.1_g00004.1, Sme2.5_03429.1_g00006.1, Sme2.5_00584.1_g00013.1, Sme2.5_11875.1_g00002.1, Sme2.5_01689.1_g00006.1, Sme2.5_03126.1_g00010.1, Sme2.5_12068.1_g00003.1, Sme2.5_05736.1_g00002.1, Sme2.5_07725.1_g00002.1, Sme2.5_00291.1_g00010.1, Sme2.5_02112.1_g00006.1, Sme2.5_00130.1_g00023.1,
Sme2.5_06498.1_g00002.1, Sme2.5_13750.1_g00001.1, Sme2.5_09687.1_g00002.1, Sme2.5_00070.1_g00015.1, Sme2.5_01570.1_g00008.1, Sme2.5_01113.1_g00005.1, Sme2.5_17545.1_g00001.1, Sme2.5_17002.1_g00001.1, Sme2.5_09737.1_g00001.1, Sme2.5_03448.1_g00005.1, Sme2.5_04776.1_g00001.1, Sme2.5_18012.1_g00002.1, Sme2.5_01431.1_g00005.1, Sme2.5_02083.1_g00005.1, Sme2.5_00040.1_g00013.1, Sme2.5_10174.1_g00001.1, Sme2.5_00124.1_g00018.1, Sme2.5_05466.1_g00002.1, Sme2.5_18354.1_g00001.1, Sme2.5_00796.1_g00010.1, Sme2.5_02107.1_g00004.1, Sme2.5_04476.1_g00003.1, Sme2.5_00094.1_g00024.1, Sme2.5_12162.1_g00001.1, Sme2.5_03630.1_g00001.1,
Sme2.5_07385.1_g00004.1, Sme2.5_02976.1_g00006.1, Sme2.5_01016.1_g00001.1, Sme2.5_06030.1_g00002.1, Sme2.5_13141.1_g00001.1, Sme2.5_08775.1_g00004.1, Sme2.5_01236.1_g00007.1, Sme2.5_13392.1_g00003.1, Sme2.5_01745.1_g00007.1, Sme2.5_01727.1_g00002.1, Sme2.5_01115.1_g00013.1, Sme2.5_03130.1_g00006.1, Sme2.5_10300.1_g00002.1, Sme2.5_13449.1_g00001.1, Sme2.5_00531.1_g00008.1, Sme2.5_00097.1_g00019.1, Sme2.5_00940.1_g00013.1, Sme2.5_12769.1_g00001.1, Sme2.5_01699.1_g00010.1, Sme2.5_03087.1_g00003.1, Sme2.5_01811.1_g00016.1, Sme2.5_02567.1_g00011.1, Sme2.5_02118.1_g00005.1, Sme2.5_01585.1_g00003.1, Sme2.5_00427.1_g00001.1,
Sme2.5_12166.1_g00002.1, Sme2.5_00375.1_g00003.1, Sme2.5_01215.1_g00006.1, Sme2.5_04494.1_g00005.1, Sme2.5_01674.1_g00010.1, Sme2.5_02047.1_g00005.1, Sme2.5_07244.1_g00001.1, Sme2.5_14551.1_g00002.1, Sme2.5_05240.1_g00006.1, Sme2.5_00356.1_g00006.1, Sme2.5_02330.1_g00004.1, Sme2.5_01442.1_g00008.1, Sme2.5_01956.1_g00003.1, Sme2.5_12293.1_g00002.1, Sme2.5_01115.1_g00012.1, Sme2.5_00323.1_g00015.1, Sme2.5_00402.1_g00010.1, Sme2.5_00053.1_g00013.1, Sme2.5_09822.1_g00001.1, Sme2.5_00264.1_g00005.1, Sme2.5_01379.1_g00005.1, Sme2.5_00747.1_g00008.1, Sme2.5_11299.1_g00002.1, Sme2.5_00871.1_g00007.1, Sme2.5_02557.1_g00013.1,
Sme2.5_09863.1_g00002.1, Sme2.5_03552.1_g00001.1, Sme2.5_15470.1_g00001.1, Sme2.5_00407.1_g00006.1, Sme2.5_00047.1_g00024.1, Sme2.5_06249.1_g00002.1, Sme2.5_05669.1_g00002.1, Sme2.5_00921.1_g00006.1, Sme2.5_02831.1_g00008.1, Sme2.5_00865.1_g00003.1, Sme2.5_00125.1_g00009.1, Sme2.5_07921.1_g00002.1, Sme2.5_00830.1_g00008.1, Sme2.5_24142.1_g00001.1, Sme2.5_03240.1_g00002.1, Sme2.5_00531.1_g00006.1, Sme2.5_09846.1_g00002.1, Sme2.5_00887.1_g00003.1, Sme2.5_06696.1_g00002.1, Sme2.5_13635.1_g00001.1, Sme2.5_00455.1_g00014.1, Sme2.5_00006.1_g00045.1, Sme2.5_00558.1_g00003.1, Sme2.5_01447.1_g00012.1, Sme2.5_00142.1_g00011.1,
Sme2.5_00235.1_g00010.1, Sme2.5_04511.1_g00003.1, Sme2.5_03484.1_g00005.1, Sme2.5_14763.1_g00002.1, Sme2.5_05073.1_g00001.1, Sme2.5_00780.1_g00009.1, Sme2.5_00110.1_g00019.1, Sme2.5_06185.1_g00001.1, Sme2.5_03287.1_g00007.1, Sme2.5_06508.1_g00003.1, Sme2.5_02903.1_g00006.1, Sme2.5_04012.1_g00005.1, Sme2.5_13641.1_g00002.1, Sme2.5_04138.1_g00005.1, Sme2.5_02703.1_g00002.1, Sme2.5_00344.1_g00012.1, Sme2.5_25522.1_g00001.1, Sme2.5_01181.1_g00006.1, Sme2.5_00043.1_g00023.1, Sme2.5_06614.1_g00005.1, Sme2.5_09846.1_g00001.1, Sme2.5_01066.1_g00002.1, Sme2.5_12278.1_g00001.1, Sme2.5_00729.1_g00002.1, Sme2.5_09019.1_g00001.1,
Sme2.5_03868.1_g00005.1, Sme2.5_01497.1_g00012.1, Sme2.5_00029.1_g00036.1, Sme2.5_09398.1_g00001.1, Sme2.5_19858.1_g00001.1, Sme2.5_00188.1_g00010.1, Sme2.5_00347.1_g00010.1, Sme2.5_03544.1_g00007.1, Sme2.5_06254.1_g00002.1, Sme2.5_01374.1_g00003.1, Sme2.5_00220.1_g00017.1, Sme2.5_03049.1_g00012.1, Sme2.5_01689.1_g00007.1, Sme2.5_05048.1_g00006.1, Sme2.5_00121.1_g00001.1, Sme2.5_00514.1_g00004.1, Sme2.5_06186.1_g00004.1, Sme2.5_01976.1_g00007.1, Sme2.5_00003.1_g00053.1, Sme2.5_00112.1_g00018.1, Sme2.5_07630.1_g00004.1, Sme2.5_00507.1_g00004.1, Sme2.5_01972.1_g00008.1, Sme2.5_03146.1_g00004.1, Sme2.5_00204.1_g00012.1,
Sme2.5_00112.1_g00017.1, Sme2.5_01192.1_g00003.1, Sme2.5_15581.1_g00002.1, Sme2.5_03275.1_g00002.1, Sme2.5_08318.1_g00003.1, Sme2.5_00503.1_g00002.1, Sme2.5_00747.1_g00002.1, Sme2.5_00356.1_g00004.1, Sme2.5_02158.1_g00004.1, Sme2.5_25479.1_g00001.1, Sme2.5_00396.1_g00004.1, Sme2.5_05360.1_g00002.1, Sme2.5_00172.1_g00016.1, Sme2.5_02353.1_g00009.1, Sme2.5_09763.1_g00002.1, Sme2.5_03682.1_g00001.1, Sme2.5_04965.1_g00005.1, Sme2.5_00810.1_g00011.1, Sme2.5_03527.1_g00001.1, Sme2.5_00396.1_g00017.1, Sme2.5_00017.1_g00002.1, Sme2.5_00065.1_g00019.1, Sme2.5_09639.1_g00002.1, Sme2.5_03981.1_g00002.1, Sme2.5_01530.1_g00005.1,
Sme2.5_02026.1_g00004.1, Sme2.5_15957.1_g00002.1, Sme2.5_02643.1_g00003.1, Sme2.5_17496.1_g00002.1, Sme2.5_00155.1_g00019.1, Sme2.5_02368.1_g00006.1, Sme2.5_00072.1_g00003.1, Sme2.5_00704.1_g00011.1, Sme2.5_00708.1_g00002.1, Sme2.5_05446.1_g00004.1, Sme2.5_16089.1_g00001.1, Sme2.5_03789.1_g00003.1, Sme2.5_01525.1_g00005.1, Sme2.5_00252.1_g00002.1, Sme2.5_01994.1_g00004.1, Sme2.5_00389.1_g00003.1, Sme2.5_01314.1_g00004.1, Sme2.5_09436.1_g00002.1, Sme2.5_05724.1_g00004.1, Sme2.5_02386.1_g00009.1, Sme2.5_00236.1_g00016.1, Sme2.5_10900.1_g00001.1, Sme2.5_03253.1_g00002.1, Sme2.5_12366.1_g00003.1, Sme2.5_00021.1_g00015.1,
Sme2.5_06156.1_g00003.1, Sme2.5_01058.1_g00011.1, Sme2.5_19157.1_g00002.1, Sme2.5_00406.1_g00010.1, Sme2.5_03826.1_g00001.1, Sme2.5_15721.1_g00001.1, Sme2.5_01292.1_g00008.1, Sme2.5_06292.1_g00002.1, Sme2.5_03478.1_g00004.1, Sme2.5_01395.1_g00003.1, Sme2.5_10087.1_g00003.1, Sme2.5_04990.1_g00001.1, Sme2.5_02459.1_g00003.1, Sme2.5_04914.1_g00011.1, Sme2.5_02355.1_g00008.1, Sme2.5_04678.1_g00002.1, Sme2.5_09202.1_g00001.1, Sme2.5_15979.1_g00002.1, Sme2.5_02025.1_g00002.1, Sme2.5_06463.1_g00003.1, Sme2.5_15780.1_g00001.1, Sme2.5_00104.1_g00008.1, Sme2.5_02690.1_g00002.1, Sme2.5_09398.1_g00002.1, Sme2.5_01774.1_g00013.1,
Sme2.5_12589.1_g00002.1, Sme2.5_10158.1_g00003.1, Sme2.5_03682.1_g00006.1, Sme2.5_10025.1_g00001.1, Sme2.5_07766.1_g00002.1, Sme2.5_12328.1_g00001.1, Sme2.5_00955.1_g00002.1, Sme2.5_21293.1_g00001.1, Sme2.5_04469.1_g00006.1, Sme2.5_06147.1_g00004.1, Sme2.5_03230.1_g00001.1, Sme2.5_03507.1_g00010.1, Sme2.5_10389.1_g00003.1, Sme2.5_00605.1_g00012.1, Sme2.5_02049.1_g00007.1, Sme2.5_22122.1_g00001.1, Sme2.5_00041.1_g00015.1, Sme2.5_01734.1_g00002.1, Sme2.5_01369.1_g00002.1, Sme2.5_01351.1_g00006.1, Sme2.5_00456.1_g00009.1, Sme2.5_00077.1_g00017.1, Sme2.5_00010.1_g00024.1, Sme2.5_03707.1_g00008.1, Sme2.5_02351.1_g00011.1,
Sme2.5_00745.1_g00001.1, Sme2.5_04752.1_g00003.1, Sme2.5_04185.1_g00005.1, Sme2.5_21298.1_g00001.1, Sme2.5_01707.1_g00009.1, Sme2.5_02775.1_g00003.1, Sme2.5_11592.1_g00002.1, Sme2.5_10240.1_g00003.1, Sme2.5_04015.1_g00003.1, Sme2.5_00523.1_g00011.1, Sme2.5_03435.1_g00006.1, Sme2.5_03080.1_g00006.1, Sme2.5_13145.1_g00002.1, Sme2.5_11822.1_g00001.1, Sme2.5_01891.1_g00004.1, Sme2.5_01442.1_g00013.1, Sme2.5_07001.1_g00004.1, Sme2.5_15770.1_g00001.1, Sme2.5_06839.1_g00006.1, Sme2.5_13163.1_g00001.1, Sme2.5_05916.1_g00001.1, Sme2.5_00972.1_g00007.1, Sme2.5_00713.1_g00012.1, Sme2.5_00085.1_g00041.1, Sme2.5_02090.1_g00007.1,
Sme2.5_12066.1_g00002.1, Sme2.5_00956.1_g00001.1, Sme2.5_00048.1_g00021.1, Sme2.5_01053.1_g00002.1, Sme2.5_01604.1_g00012.1, Sme2.5_03101.1_g00005.1, Sme2.5_01106.1_g00003.1, Sme2.5_03795.1_g00003.1, Sme2.5_02437.1_g00001.1, Sme2.5_08944.1_g00002.1, Sme2.5_01326.1_g00004.1, Sme2.5_00165.1_g00014.1, Sme2.5_00283.1_g00002.1, Sme2.5_07476.1_g00001.1, Sme2.5_00226.1_g00010.1, Sme2.5_01155.1_g00011.1, Sme2.5_02081.1_g00002.1, Sme2.5_01503.1_g00009.1, Sme2.5_00469.1_g00006.1, Sme2.5_10254.1_g00002.1, Sme2.5_08609.1_g00001.1, Sme2.5_03269.1_g00003.1, Sme2.5_02000.1_g00006.1, Sme2.5_25841.1_g00001.1, Sme2.5_00737.1_g00009.1,
Sme2.5_01868.1_g00009.1, Sme2.5_03555.1_g00005.1, Sme2.5_03517.1_g00002.1, Sme2.5_10973.1_g00002.1, Sme2.5_05207.1_g00006.1, Sme2.5_00170.1_g00021.1, Sme2.5_00501.1_g00010.1, Sme2.5_01960.1_g00007.1, Sme2.5_13547.1_g00003.1, Sme2.5_12828.1_g00002.1, Sme2.5_05230.1_g00005.1, Sme2.5_14919.1_g00002.1, Sme2.5_02210.1_g00007.1, Sme2.5_00341.1_g00007.1, Sme2.5_10639.1_g00003.1, Sme2.5_13462.1_g00001.1, Sme2.5_07869.1_g00001.1, Sme2.5_06828.1_g00002.1, Sme2.5_00058.1_g00018.1, Sme2.5_00374.1_g00006.1, Sme2.5_07586.1_g00004.1, Sme2.5_02035.1_g00007.1, Sme2.5_06847.1_g00002.1, Sme2.5_03183.1_g00006.1, Sme2.5_00036.1_g00030.1,
Sme2.5_24969.1_g00001.1, Sme2.5_25056.1_g00001.1, Sme2.5_09199.1_g00001.1, Sme2.5_00789.1_g00020.1, Sme2.5_00323.1_g00012.1, Sme2.5_00017.1_g00049.1, Sme2.5_05876.1_g00003.1, Sme2.5_00141.1_g00004.1, Sme2.5_05459.1_g00004.1, Sme2.5_01614.1_g00001.1, Sme2.5_01455.1_g00006.1, Sme2.5_03695.1_g00001.1, Sme2.5_15092.1_g00001.1, Sme2.5_05343.1_g00008.1, Sme2.5_08560.1_g00002.1, Sme2.5_06867.1_g00002.1, Sme2.5_05555.1_g00007.1, Sme2.5_00216.1_g00023.1, Sme2.5_00457.1_g00006.1, Sme2.5_00156.1_g00020.1, Sme2.5_00287.1_g00001.1, Sme2.5_04437.1_g00001.1, Sme2.5_06288.1_g00003.1, Sme2.5_10742.1_g00004.1, Sme2.5_01018.1_g00002.1
